# Protein homeostasis > autophagy > phagophore expansion > membrane shuttling > ATG9-transport factor (ATG27)

Organism: Arabidopsis thaliana
Source: MapMan bin assignment (PLAZA 5.0)

Genes assigned to this bin (1):
- AT2G40316 (autophagy-like protein)

Identifier: 19.3.3.5.2
Parent bin: Protein homeostasis > autophagy > phagophore expansion > membrane shuttling
